Vitamin B12 metabolism in Helicobacter fennelliae NCTC13102
Subsystem of AGORA2 Helicobacter fennelliae NCTC13102, a genome-scale metabolic model of Helicobacter fennelliae NCTC13102, version 2.01. It holds 9 reactions and 1 gene.
Reactions are grouped by the subsystem they have in other AGORA2 strains.

1. Cobinamide adenyltransferase (CBIAT), EC 2.5.1.17
   ATP + Cobinamide + H+ <=> Adenosyl cobinamide + triphosphate(5-)  (cytoplasm)
   MetaNetX MNXR81868

2. Adenosyl cobinamide kinase (ADOCBIK), EC 2.7.1.156
   Adenosyl cobinamide + ATP => Adenosyl cobinamide phosphate + ADP + H+  (cytoplasm)
   MetaNetX MNXR81559

3. Adenosyl cobinamide phosphate guanyltransferase (ACBIPGT), EC 2.7.1.156
   Adenosyl cobinamide phosphate + GTP + H+ => Adenosine-GDP-cobinamide + Diphosphate  (cytoplasm)
   MetaNetX MNXR356

4. Adenosylcobalamin 5-phosphate synthase (ADOCBLS), EC 3.1.3.73
   Adenosine-GDP-cobinamide + N1-(alpha-D-ribosyl)-5,6-dimethylbenzimidazole => Adenosylcobalamin + GMP + H+  (cytoplasm)
   MetaNetX MNXR81563

5. Oxygen Independent coproporphyrinogen-III oxidase (CPPPGO2), EC 1.3.99.22
   2 S-Adenosyl-L-methionine + Coproporphyrinogen III => 2 CO2 + 2 5-Deoxyadenosine + 2 L-methionine + Protoporphyrinogen IX  (cytoplasm)
   Genes: DRZ97_RS05130
   MetaNetX MNXR1273

6. alpha-ribazole 5-phosphate phosphatase (RZ5PP), EC 3.1.3.-
   N1-(5-Phospho-alpha-D-ribosyl)-5,6-dimethylbenzimidazole + H2O => phosphate + N1-(alpha-D-ribosyl)-5,6-dimethylbenzimidazole  (cytoplasm)
   MetaNetX MNXR4671

7. uroporphyrinogen methyltransferase (UPP3MT), EC 2.1.1.107
   2 S-Adenosyl-L-methionine + Uroporphyrinogen III => 2 S-Adenosyl-L-homocysteine + dihydrosirohydrochlorin + H+  (cytoplasm)
   MetaNetX MNXR5286

8. sirohydrochlorin dehydrogenase (NAD) (SHCHD2), EC 1.3.1.76, 2.1.1.107
   dihydrosirohydrochlorin + NAD+ => H+ + NADH + sirohydrochlorin  (cytoplasm)
   MetaNetX MNXR69898

9. sirohydrochlorin ferrochelatase (SHCHF), EC 2.1.1.107, 1.3.1.76, 4.99.1.4
   Fe2+ + sirohydrochlorin => 3 H+ + Siroheme  (cytoplasm)
   MetaNetX MNXR69900